Aminoacyl-tRNA synthetases in Catellatospora IY07-71

Genome GCF_018326265.1 (Actinomycetota); 23 of 26 orthologous groups present.

- AlaS, Alanyl-tRNA synthetase (COG0013; EC 6.1.1.7): CS0771_RS01165 (WP_212839393.1, 885 aa), CS0771_RS18415 (WP_212842136.1, 892 aa)
- AsnS, Aspartyl/asparaginyl-tRNA synthetase (COG0017; EC 6.1.1.22): CS0771_RS37210 (WP_212845317.1, 422 aa)
- ArgS, Arginyl-tRNA synthetase (COG0018; EC 6.1.1.19): CS0771_RS10760 (WP_212840846.1, 547 aa), CS0771_RS19545 (WP_212842320.1, 574 aa)
- AspS, Aspartyl-tRNA synthetase (COG0173; EC 6.1.1.12): CS0771_RS18375 (WP_212842129.1, 597 aa)
- CysS, Cysteinyl-tRNA synthetase (COG0215; EC 6.1.1.16): CS0771_RS02900 (WP_212839669.1, 442 aa), CS0771_RS04965 (WP_212839975.1, 471 aa), CS0771_RS34280 (WP_212844858.1, 413 aa)
- GatA, Asp-tRNAAsn/Glu-tRNAGln amidotransferase A subunit or related amidase (COG0154; EC 6.3.5.7): CS0771_RS02520 (WP_212839610.1, 456 aa), CS0771_RS11305 (WP_212840938.1, 491 aa), CS0771_RS15235 (WP_212841586.1, 387 aa), CS0771_RS27315 (WP_212843667.1, 555 aa)
- GatB, Asp-tRNAAsn/Glu-tRNAGln amidotransferase B subunit (COG0064): CS0771_RS11315 (WP_212840940.1, 497 aa)
- GatC, Asp-tRNAAsn/Glu-tRNAGln amidotransferase C subunit (COG0721): CS0771_RS11300 (WP_203750969.1, 99 aa)
- GRS1, Glycyl-tRNA synthetase (COG0423; EC 6.1.1.14): CS0771_RS00005 (WP_212839220.1, 459 aa)
- HisS, Histidyl-tRNA synthetase (COG0124; EC 6.1.1.21): CS0771_RS18350 (WP_212842125.1, 444 aa)
- IleS, Isoleucyl-tRNA synthetase (COG0060; EC 6.1.1.5): CS0771_RS00395 (WP_212839280.1, 1038 aa)
- LeuS, Leucyl-tRNA synthetase (COG0495; EC 6.1.1.4): CS0771_RS36600 (WP_212845226.1, 939 aa)
- LysU, Lysyl-tRNA synthetase (class II) (COG1190; EC 6.1.1.6): CS0771_RS17800 (WP_212842036.1, 1099 aa)
- LysS, Lysyl-tRNA synthetase (class I) (COG1384; EC 6.1.1.6): CS0771_RS01980 (WP_244870547.1, 576 aa)
- MetG, Methionyl-tRNA synthetase (COG0143; EC 6.1.1.10): CS0771_RS09065 (WP_212840588.1, 591 aa), CS0771_RS15100 (WP_212841560.1, 503 aa)
- PheS, Phenylalanyl-tRNA synthetase alpha subunit (COG0016; EC 6.1.1.20): CS0771_RS18675 (WP_212842172.1, 363 aa)
- PheT, Phenylalanyl-tRNA synthetase beta subunit (COG0072; EC 6.1.1.20): CS0771_RS18680 (WP_212842173.1, 826 aa)
- ProS, Prolyl-tRNA synthetase (COG0442; EC 6.1.1.15): CS0771_RS11850 (WP_212841026.1, 469 aa), CS0771_RS15485 (WP_212841629.1, 567 aa)
- SerS, Seryl-tRNA synthetase (COG0172; EC 6.1.1.11): CS0771_RS06995 (WP_212840277.1, 423 aa), CS0771_RS25285 (WP_212843322.1, 303 aa)
- TrpS, Tryptophanyl-tRNA synthetase (COG0180; EC 6.1.1.2): CS0771_RS00335 (WP_212839271.1, 329 aa), CS0771_RS09210 (WP_212840609.1, 344 aa)
- TyrS, Tyrosyl-tRNA synthetase (COG0162; EC 6.1.1.1): CS0771_RS18765 (WP_212842190.1, 418 aa)
- ThrS, Threonyl-tRNA synthetase (COG0441; EC 6.1.1.3): CS0771_RS18095 (WP_212842083.1, 681 aa), CS0771_RS19450 (WP_256442818.1, 410 aa)
- ValS, Valyl-tRNA synthetase (COG0525; EC 6.1.1.9): CS0771_RS00450 (WP_244870516.1, 877 aa), CS0771_RS17930 (WP_212842054.1, 842 aa)
Not found in this genome: GlyS (COG0751), GlyQ (COG0752), SepRS (COG2024)
